Pathway: Biosynthesis of various plant secondary metabolites - Kovacikia minuta
KEGG pathway kov00999
Organism: Kovacikia minuta (Prokaryotes > Bacteria > Cyanobacteriota > Kovacikia)
Genes are placed on KEGG's reference pathway by orthology. The organism may not use every step.
Class: Metabolism > Biosynthesis of other secondary metabolites

Reactions:
* L-Methionine => S-Adenosyl-L-methionine. Orthophosphate + Diphosphate + S-Adenosyl-L-methionine <=> ATP + L-Methionine + H2O (R00177, EC 2.5.1.6). Catalysed by S-adenosylmethionine synthetase: metK (K9N68_20200).
* cis-beta-D-Glucosyl-2-hydroxycinnamate => cis-2-Hydroxycinnamate. cis-beta-D-Glucosyl-2-hydroxycinnamate + H2O <=> cis-2-Hydroxycinnamate + D-Glucose (R04998, EC 3.2.1.21). Catalysed by beta-glucosidase: K9N68_02460; beta-glucosidase: K9N68_28815.
